One subsystem of EMBL GEMs Algoriphagus halophilus DSM 15292, a genome-scale metabolic model of Algoriphagus halophilus DSM 15292: 119 reactions and 38 genes.
The model file names no subsystems; reactions are grouped by the subsystem or pathway that their identifiers have in BiGG, VMH, KEGG or MetaCyc, so a group may be only a fragment of its pathway.

1. 3-oxoacyl-[acyl-carrier-protein] reductase (n-C4:0), EC 1.1.1.100
   Acetoacetyl-ACP + H+ + NADPH <-> (3R)-3-Hydroxyacyl-[acyl-carrier protein] + NADP+  (cytosol)
   Genes: WP_074222864.1 or WP_074226475.1

2. 3-hydroxyacyl-[acyl-carrier-protein] dehydratase (n-C4:0), EC 4.2.1.58
   (3R)-3-Hydroxyacyl-[acyl-carrier protein] -> But-2-enoyl-[acyl-carrier protein] + H2O  (cytosol)

3. Enoyl-[acyl-carrier-protein] reductase (NADH) (n-C4:0), EC 2.3.1.-
   But-2-enoyl-[acyl-carrier protein] + H+ + NADH -> Butyryl-ACP (n-C4:0ACP) + NAD+  (cytosol)
   Genes: WP_074226922.1

4. 3-oxoacyl-[acyl-carrier-protein] synthase (n-C6:0), EC 2.3.1.86
   Butyryl-ACP (n-C4:0ACP) + H+ + Malonyl-[acyl-carrier protein] -> 3-Oxohexanoyl-[acyl-carrier protein] + Acyl carrier protein + CO2  (cytosol)
   Genes: WP_074223522.1 or WP_074225129.1

5. 3-oxoacyl-[acyl-carrier-protein] reductase (n-C6:0), EC 2.3.1.86
   3-Oxohexanoyl-[acyl-carrier protein] + H+ + NADPH <-> (R)-3-Hydroxyhexanoyl-[acyl-carrier protein] + NADP+  (cytosol)
   Genes: WP_074222864.1 or WP_074226475.1

6. 3-hydroxyacyl-[acyl-carrier-protein] dehydratase (n-C6:0), EC 4.2.1.59
   (R)-3-Hydroxyhexanoyl-[acyl-carrier protein] -> H2O + Trans-Hex-2-enoyl-[acyl-carrier protein]  (cytosol)

7. Enoyl-[acyl-carrier-protein] reductase (NADH) (n-C6:0), EC 2.3.1.-
   H+ + NADH + Trans-Hex-2-enoyl-[acyl-carrier protein] -> Hexanoyl-ACP (n-C6:0ACP) + NAD+  (cytosol)
   Genes: WP_074226922.1

8. 3-oxoacyl-[acyl-carrier-protein] synthase (n-C8:0), EC 2.3.1.86
   H+ + Hexanoyl-ACP (n-C6:0ACP) + Malonyl-[acyl-carrier protein] -> 3-Oxooctanoyl-[acyl-carrier protein] + Acyl carrier protein + CO2  (cytosol)
   Genes: WP_074223522.1 or WP_074225129.1

9. 3-oxoacyl-[acyl-carrier-protein] reductase (n-C8:0), EC 2.3.1.86
   3-Oxooctanoyl-[acyl-carrier protein] + H+ + NADPH <-> (R)-3-Hydroxyoctanoyl-[acyl-carrier protein] + NADP+  (cytosol)
   Genes: WP_074222864.1 or WP_074226475.1

10. 3-hydroxyacyl-[acyl-carrier-protein] dehydratase (n-C8:0), EC 4.2.1.59
   (R)-3-Hydroxyoctanoyl-[acyl-carrier protein] -> H2O + Trans-Oct-2-enoyl-[acyl-carrier protein]  (cytosol)

11. Enoyl-[acyl-carrier-protein] reductase (NADH) (n-C8:0), EC 2.3.1.-
   H+ + NADH + Trans-Oct-2-enoyl-[acyl-carrier protein] -> NAD+ + Octanoyl-ACP (n-C8:0ACP)  (cytosol)
   Genes: WP_074226922.1

12. 3-oxoacyl-[acyl-carrier-protein] synthase (n-C10:0), EC 2.3.1.86
   H+ + Malonyl-[acyl-carrier protein] + Octanoyl-ACP (n-C8:0ACP) -> 3-Oxodecanoyl-[acyl-carrier protein] + Acyl carrier protein + CO2  (cytosol)
   Genes: WP_074223522.1 or WP_074225129.1

13. 3-oxoacyl-[acyl-carrier-protein] reductase (n-C10:0), EC 2.3.1.86
   3-Oxodecanoyl-[acyl-carrier protein] + H+ + NADPH <-> (R)-3-Hydroxydecanoyl-[acyl-carrier protein] + NADP+  (cytosol)
   Genes: WP_074222864.1 or WP_074226475.1

14. 3-hydroxyacyl-[acyl-carrier-protein] dehydratase (n-C10:0), EC 4.2.1.59
   (R)-3-Hydroxydecanoyl-[acyl-carrier protein] -> H2O + Trans-Dec-2-enoyl-[acyl-carrier protein]  (cytosol)

15. Enoyl-[acyl-carrier-protein] reductase (NADH) (n-C10:0), EC 2.3.1.-
   H+ + NADH + Trans-Dec-2-enoyl-[acyl-carrier protein] -> Decanoyl-ACP (n-C10:0ACP) + NAD+  (cytosol)
   Genes: WP_074226922.1

16. 3-oxoacyl-[acyl-carrier-protein] synthase (n-C12:0), EC 2.3.1.86
   Decanoyl-ACP (n-C10:0ACP) + H+ + Malonyl-[acyl-carrier protein] -> 3-Oxododecanoyl-[acyl-carrier protein] + Acyl carrier protein + CO2  (cytosol)
   Genes: WP_074223522.1 or WP_074225129.1

17. 3-oxoacyl-[acyl-carrier-protein] reductase (n-C12:0), EC 2.3.1.86
   3-Oxododecanoyl-[acyl-carrier protein] + H+ + NADPH <-> (R)-3-Hydroxydodecanoyl-[acyl-carrier protein] + NADP+  (cytosol)
   Genes: WP_074222864.1 or WP_074226475.1

18. 3-hydroxyacyl-[acyl-carrier-protein] dehydratase (n-C12:0), EC 4.2.1.59
   (R)-3-Hydroxydodecanoyl-[acyl-carrier protein] -> H2O + Trans-Dodec-2-enoyl-[acyl-carrier protein]  (cytosol)

19. Enoyl-[acyl-carrier-protein] reductase (NADH) (n-C12:0), EC 2.3.1.-
   H+ + NADH + Trans-Dodec-2-enoyl-[acyl-carrier protein] -> Dodecanoyl-ACP (n-C12:0ACP) + NAD+  (cytosol)
   Genes: WP_074226922.1

20. 3-oxoacyl-[acyl-carrier-protein] synthase (n-C14:0), EC 2.3.1.86
   Dodecanoyl-ACP (n-C12:0ACP) + H+ + Malonyl-[acyl-carrier protein] -> 3-Oxotetradecanoyl-[acyl-carrier protein] + Acyl carrier protein + CO2  (cytosol)
   Genes: WP_074223522.1 or WP_074225129.1

21. 3-oxoacyl-[acyl-carrier-protein] reductase (n-C14:0), EC 2.3.1.86
   3-Oxotetradecanoyl-[acyl-carrier protein] + H+ + NADPH <-> (R)-3-Hydroxytetradecanoyl-[acyl-carrier protein] + NADP+  (cytosol)
   Genes: WP_074222864.1 or WP_074226475.1

22. 3-hydroxyacyl-[acyl-carrier-protein] dehydratase (n-C14:0), EC 4.2.1.59
   (R)-3-Hydroxytetradecanoyl-[acyl-carrier protein] -> H2O + Trans-Tetradec-2-enoyl-[acyl-carrier protein]  (cytosol)

23. Enoyl-[acyl-carrier-protein] reductase (NADH) (n-C14:0), EC 2.3.1.-
   H+ + NADH + Trans-Tetradec-2-enoyl-[acyl-carrier protein] -> Myristoyl-ACP (n-C14:0ACP) + NAD+  (cytosol)
   Genes: WP_074226922.1

24. 3-oxoacyl-[acyl-carrier-protein] synthase (n-C16:0), EC 2.3.1.86
   H+ + Malonyl-[acyl-carrier protein] + Myristoyl-ACP (n-C14:0ACP) -> 3-Oxohexadecanoyl-[acyl-carrier protein] + Acyl carrier protein + CO2  (cytosol)
   Genes: WP_074223522.1 or WP_074225129.1

25. 3-oxoacyl-[acyl-carrier-protein] reductase (n-C16:0), EC 2.3.1.86
   3-Oxohexadecanoyl-[acyl-carrier protein] + H+ + NADPH <-> R-3-hydroxypalmitoyl-[acyl-carrier protein] + NADP+  (cytosol)
   Genes: WP_074222864.1 or WP_074226475.1

26. 3-hydroxyacyl-[acyl-carrier-protein] dehydratase (n-C16:0), EC 4.2.1.59
   R-3-hydroxypalmitoyl-[acyl-carrier protein] -> H2O + Trans-Hexadec-2-enoyl-[acyl-carrier protein]  (cytosol)

27. Enoyl-[acyl-carrier-protein] reductase (NADH) (n-C16:0), EC 1.3.1.9
   H+ + NADH + Trans-Hexadec-2-enoyl-[acyl-carrier protein] -> NAD+ + Palmitoyl-ACP (n-C16:0ACP)  (cytosol)
   Genes: WP_074226922.1

28. 3-oxoacyl-[acyl-carrier-protein] synthase (n-C18:0), EC 2.3.1.41
   H+ + Malonyl-[acyl-carrier protein] + Palmitoyl-ACP (n-C16:0ACP) -> 3-Oxooctadecanoyl-[acyl-carrier protein] + Acyl carrier protein + CO2  (cytosol)
   Genes: WP_074223522.1 or WP_074225129.1

29. 3-oxoacyl-[acyl-carrier-protein] reductase (n-C18:0), EC 1.1.1.100
   3-Oxooctadecanoyl-[acyl-carrier protein] + H+ + NADPH <-> (R)-3-Hydroxyoctadecanoyl-[acyl-carrier protein] + NADP+  (cytosol)
   Genes: WP_074222864.1 or WP_074226475.1

30. 3-hydroxyacyl-[acyl-carrier-protein] dehydratase (n-C18:0), EC 4.2.1.61
   (R)-3-Hydroxyoctadecanoyl-[acyl-carrier protein] -> H2O + Trans-octadec-2-enoyl-[acyl-carrier protein]  (cytosol)

31. Enoyl-[acyl-carrier-protein] reductase (NADH) (n-C18:0), EC 1.3.1.9
   H+ + NADH + Trans-octadec-2-enoyl-[acyl-carrier protein] -> NAD+ + Octadecanoyl-ACP (n-C18:0ACP)  (cytosol)
   Genes: WP_074226922.1

32. Enoyl-[acyl-carrier-protein] reductase (NADPH) (n-C18:0), EC 1.3.1.10
   H+ + NADPH + Trans-octadec-2-enoyl-[acyl-carrier protein] -> NADP+ + Octadecanoyl-ACP (n-C18:0ACP)  (cytosol)
   Genes: WP_074226922.1

33. Acyl-[acyl-carrier-protein] synthetase (n-C14:0), EC 6.2.1.20
   Acyl carrier protein + ATP + Tetradecanoate (n-C14:0) -> AMP + Myristoyl-ACP (n-C14:0ACP) + Diphosphate  (cytosol)

34. Fatty-acyl-ACP hydrolase, EC 3.1.2.14
   H2O + Myristoyl-ACP (n-C14:0ACP) -> Acyl carrier protein + H+ + Tetradecanoate (n-C14:0)  (cytosol)
   Genes: WP_074224996.1

35. Acyl-[acyl-carrier-protein] synthetase  (n-C14:1), EC 6.2.1.20
   Acyl carrier protein + ATP + Tetradecenoate (n-C14:1) -> AMP + Diphosphate + Cis-tetradec-7-enoyl-[acyl-carrier protein] (n-C14:1)  (cytosol)

36. 3-oxoacyl-[acyl-carrier-protein] synthase (n-C16:1), EC 2.3.1.41
   H+ + Malonyl-[acyl-carrier protein] + Cis-tetradec-7-enoyl-[acyl-carrier protein] (n-C14:1) -> 3-oxo-cis-palm-9-eoyl-[acyl-carrier protein] + Acyl carrier protein + CO2  (cytosol)
   Genes: WP_074223522.1 or WP_074225129.1

37. 3-oxoacyl-[acyl-carrier-protein] reductase (n-C16:1), EC 1.1.1.100
   3-oxo-cis-palm-9-eoyl-[acyl-carrier protein] + H+ + NADPH -> (R)-3-hydroxy-cis-palm-9-eoyl-[acyl-carrier protein] + NADP+  (cytosol)
   Genes: WP_074222864.1 or WP_074226475.1

38. 3-hydroxyacyl-[acyl-carrier-protein] dehydratase (n-C16:1), EC 4.2.1.61
   (R)-3-hydroxy-cis-palm-9-eoyl-[acyl-carrier protein] -> H2O + Trans-3-cis-9-palmitoleoyl-[acyl-carrier protein]  (cytosol)

39. Enoyl-[acyl-carrier-protein] reductase (NADH) (n-C16:1), EC 1.3.1.9
   H+ + NADH + Trans-3-cis-9-palmitoleoyl-[acyl-carrier protein] -> Cis-hexadec-9-enoyl-[acyl-carrier protein] (n-C16:1) + NAD+  (cytosol)
   Genes: WP_074226922.1

40. 3-oxoacyl-[acyl-carrier-protein] synthase (n-C18:1), EC 2.3.1.179
   H+ + Cis-hexadec-9-enoyl-[acyl-carrier protein] (n-C16:1) + Malonyl-[acyl-carrier protein] -> 3-oxo-cis-vacc-11-enoyl-[acyl-carrier protein] + Acyl carrier protein + CO2  (cytosol)
   Genes: WP_074223522.1 or WP_074225129.1

41. 3-oxoacyl-[acyl-carrier-protein] reductase (n-C18:1), EC 1.1.1.100
   3-oxo-cis-vacc-11-enoyl-[acyl-carrier protein] + H+ + NADPH -> (R)-3-hydroxy-cis-vacc-11-enoyl-[acyl-carrier protein] + NADP+  (cytosol)
   Genes: WP_074222864.1 or WP_074226475.1

42. 3-hydroxyacyl-[acyl-carrier-protein] dehydratase (n-C18:1), EC 4.2.1.61
   (R)-3-hydroxy-cis-vacc-11-enoyl-[acyl-carrier protein] -> H2O + Trans-3-cis-11-vacceoyl-[acyl-carrier protein]  (cytosol)

43. Enoyl-[acyl-carrier-protein] reductase (NADH) (n-C18:1), EC 1.3.1.9
   H+ + NADH + Trans-3-cis-11-vacceoyl-[acyl-carrier protein] -> NAD+ + Cis-octadec-11-enoyl-[acyl-carrier protein] (n-C18:1)  (cytosol)
   Genes: WP_074226922.1

44. Enoyl-[acyl-carrier-protein] reductase (NADPH) (n-C18:1), EC 1.3.1.10
   H+ + NADPH + Trans-3-cis-11-vacceoyl-[acyl-carrier protein] -> NADP+ + Cis-octadec-11-enoyl-[acyl-carrier protein] (n-C18:1)  (cytosol)
   Genes: WP_074226922.1

45. Acyl-[acyl-carrier-protein] synthetase  (n-C16:0), EC 6.2.1.20
   Acyl carrier protein + ATP + Hexadecanoate (n-C16:0) -> AMP + Palmitoyl-ACP (n-C16:0ACP) + Diphosphate  (cytosol)

46. Fatty-acyl-ACP hydrolase, EC 3.1.2.14
   H2O + Palmitoyl-ACP (n-C16:0ACP) -> Acyl carrier protein + H+ + Hexadecanoate (n-C16:0)  (cytosol)
   Genes: WP_074224996.1

47. Acyl-[acyl-carrier-protein] synthetase  (n-C16:1)
   Acyl carrier protein + ATP + Hexadecenoate (n-C16:1) -> AMP + Cis-hexadec-9-enoyl-[acyl-carrier protein] (n-C16:1) + Diphosphate  (cytosol)

48. Fatty-acyl-ACP hydrolase, EC 3.1.2.14
   H2O + Cis-hexadec-9-enoyl-[acyl-carrier protein] (n-C16:1) -> Acyl carrier protein + H+ + Hexadecenoate (n-C16:1)  (cytosol)
   Genes: WP_074224996.1

49. Acyl-[acyl-carrier-protein] synthetase  (n-C18:1)
   Acyl carrier protein + ATP + Octadecenoate (n-C18:1) -> AMP + Cis-octadec-11-enoyl-[acyl-carrier protein] (n-C18:1) + Diphosphate  (cytosol)

50. Acyl-[acyl-carrier-protein] synthetase  (n-C18:0), EC 6.2.1.20
   Acyl carrier protein + ATP + Octadecanoate (n-C18:0) -> AMP + Octadecanoyl-ACP (n-C18:0ACP) + Diphosphate  (cytosol)

51. Acyl-[acyl-carrier-protein] synthetase  (n-C12:0), EC 6.2.1.
   Acyl carrier protein + ATP + Dodecanoate (n-C12:0) -> AMP + Dodecanoyl-ACP (n-C12:0ACP) + Diphosphate  (cytosol)

52. Fatty-acyl-ACP hydrolase, EC 3.1.2.21
   Dodecanoyl-ACP (n-C12:0ACP) + H2O -> Acyl carrier protein + Dodecanoate (n-C12:0) + H+  (cytosol)
   Genes: WP_074224996.1

53. Acyl-[acyl-carrier-protein] synthetase  (n-C10:0), EC 6.2.1.20
   Acyl carrier protein + ATP + Decanoate (n-C10:0) -> AMP + Decanoyl-ACP (n-C10:0ACP) + Diphosphate  (cytosol)

54. Fatty-acyl-ACP hydrolase, EC 3.1.2.21
   Decanoyl-ACP (n-C10:0ACP) + H2O -> Acyl carrier protein + Decanoate (n-C10:0) + H+  (cytosol)
   Genes: WP_074224996.1

55. Acyl-[acyl-carrier-protein] synthetase  (n-C8:0), EC 6.2.1.
   Acyl carrier protein + ATP + Octanoate (n-C8:0) -> AMP + Octanoyl-ACP (n-C8:0ACP) + Diphosphate  (cytosol)

56. Fatty-acyl-ACP hydrolase, EC 3.1.2.21
   H2O + Octanoyl-ACP (n-C8:0ACP) -> Acyl carrier protein + H+ + Octanoate (n-C8:0)  (cytosol)
   Genes: WP_074224996.1

57. Enoyl-[acyl-carrier-protein] reductase (NADPH) (n-C16:1), EC 1.3.1.10
   H+ + NADPH + Trans-3-cis-9-palmitoleoyl-[acyl-carrier protein] -> Cis-hexadec-9-enoyl-[acyl-carrier protein] (n-C16:1) + NADP+  (cytosol)
   Genes: WP_074226922.1

58. Enoyl-[acyl-carrier-protein] reductase (NADPH) (n-C16:0), EC 1.3.1.10
   H+ + NADPH + Trans-Hexadec-2-enoyl-[acyl-carrier protein] -> NADP+ + Palmitoyl-ACP (n-C16:0ACP)  (cytosol)
   Genes: WP_074226922.1

59. Enoyl-[acyl-carrier-protein] reductase (NADPH) (n-C14:0), EC 2.3.1.86
   H+ + NADPH + Trans-Tetradec-2-enoyl-[acyl-carrier protein] -> Myristoyl-ACP (n-C14:0ACP) + NADP+  (cytosol)
   Genes: WP_074226922.1

60. Enoyl-[acyl-carrier-protein] reductase (NADPH) (n-C12:0), EC 2.3.1.86
   H+ + NADPH + Trans-Dodec-2-enoyl-[acyl-carrier protein] -> Dodecanoyl-ACP (n-C12:0ACP) + NADP+  (cytosol)
   Genes: WP_074226922.1

61. Enoyl-[acyl-carrier-protein] reductase (NADPH) (n-C10:0), EC 2.3.1.86
   H+ + NADPH + Trans-Dec-2-enoyl-[acyl-carrier protein] -> Decanoyl-ACP (n-C10:0ACP) + NADP+  (cytosol)
   Genes: WP_074226922.1

62. Trans-2-decenoyl-ACP isomerase
   Trans-Dec-2-enoyl-[acyl-carrier protein] <-> Cis-dec-3-enoyl-[acyl-carrier protein] (n-C10:1)  (cytosol)

63. 3-oxoacyl-[acyl-carrier-protein] synthase (n-C12:1), EC 2.3.1.41
   Cis-dec-3-enoyl-[acyl-carrier protein] (n-C10:1) + H+ + Malonyl-[acyl-carrier protein] -> 3-oxo-cis-dodec-5-enoyl-[acyl-carrier protein] + Acyl carrier protein + CO2  (cytosol)
   Genes: WP_074223522.1 or WP_074225129.1

64. 3-oxoacyl-[acyl-carrier-protein] reductase (n-C12:1), EC 1.1.1.100
   3-oxo-cis-dodec-5-enoyl-[acyl-carrier protein] + H+ + NADPH -> (R)-3-hydroxy-cis-dodec-5-enoyl-[acyl-carrier protein] + NADP+  (cytosol)
   Genes: WP_074222864.1 or WP_074226475.1

65. 3-hydroxyacyl-[acyl-carrier-protein] dehydratase (n-C12:1), EC 4.2.1.61
   (R)-3-hydroxy-cis-dodec-5-enoyl-[acyl-carrier protein] -> H2O + Trans-3-cis-5-dodecenoyl-[acyl-carrier protein]  (cytosol)

66. Enoyl-[acyl-carrier-protein] reductase (NADH) (n-C12:1), EC 1.3.1.9
   H+ + NADH + Trans-3-cis-5-dodecenoyl-[acyl-carrier protein] -> Cis-dodec-5-enoyl-[acyl-carrier protein] (n-C12:1) + NAD+  (cytosol)
   Genes: WP_074226922.1

67. 3-oxoacyl-[acyl-carrier-protein] synthase (n-C14:1), EC 2.3.1.41
   Cis-dodec-5-enoyl-[acyl-carrier protein] (n-C12:1) + H+ + Malonyl-[acyl-carrier protein] -> 3-oxo-cis-myristol-7-eoyl-[acyl-carrier protein] + Acyl carrier protein + CO2  (cytosol)
   Genes: WP_074223522.1 or WP_074225129.1

68. 3-oxoacyl-[acyl-carrier-protein] reductase (n-C14:1), EC 1.1.1.100
   3-oxo-cis-myristol-7-eoyl-[acyl-carrier protein] + H+ + NADPH -> (R)-3-hydroxy-cis-myristol-7-eoyl-[acyl-carrier protein] + NADP+  (cytosol)
   Genes: WP_074222864.1 or WP_074226475.1

69. 3-hydroxyacyl-[acyl-carrier-protein] dehydratase (n-C14:1), EC 4.2.1.61
   (R)-3-hydroxy-cis-myristol-7-eoyl-[acyl-carrier protein] -> H2O + Trans-3-cis-7-myristoleoyl-[acyl-carrier protein]  (cytosol)

70. Enoyl-[acyl-carrier-protein] reductase (NADH) (n-C14:1), EC 1.3.1.9
   H+ + NADH + Trans-3-cis-7-myristoleoyl-[acyl-carrier protein] -> NAD+ + Cis-tetradec-7-enoyl-[acyl-carrier protein] (n-C14:1)  (cytosol)
   Genes: WP_074226922.1

71. Enoyl-[acyl-carrier-protein] reductase (NADPH) (n-C14:1), EC 1.3.1.10
   H+ + NADPH + Trans-3-cis-7-myristoleoyl-[acyl-carrier protein] -> NADP+ + Cis-tetradec-7-enoyl-[acyl-carrier protein] (n-C14:1)  (cytosol)
   Genes: WP_074226922.1

72. Enoyl-[acyl-carrier-protein] reductase (NADPH) (n-C12:1), EC 1.3.1.10
   H+ + NADPH + Trans-3-cis-5-dodecenoyl-[acyl-carrier protein] -> Cis-dodec-5-enoyl-[acyl-carrier protein] (n-C12:1) + NADP+  (cytosol)
   Genes: WP_074226922.1

73. Enoyl-[acyl-carrier-protein] reductase (NADPH) (n-C8:0), EC 2.3.1.86
   H+ + NADPH + Trans-Oct-2-enoyl-[acyl-carrier protein] -> NADP+ + Octanoyl-ACP (n-C8:0ACP)  (cytosol)
   Genes: WP_074226922.1

74. Enoyl-[acyl-carrier-protein] reductase (NADPH) (n-C6:0), EC 2.3.1.86
   H+ + NADPH + Trans-Hex-2-enoyl-[acyl-carrier protein] -> Hexanoyl-ACP (n-C6:0ACP) + NADP+  (cytosol)
   Genes: WP_074226922.1

75. Enoyl-[acyl-carrier-protein] reductase (NADPH) (n-C4:0), EC 2.3.1.86
   But-2-enoyl-[acyl-carrier protein] + H+ + NADPH -> Butyryl-ACP (n-C4:0ACP) + NADP+  (cytosol)
   Genes: WP_074226922.1

76. D-alanine-D-alanine ligase (reversible), EC 6.3.2.4
   2 D-Alanine + ATP <-> ADP + D-Alanyl-D-alanine + H+ + Phosphate  (cytosol)
   Genes: WP_074225484.1

77. UDP-N-acetylmuramoyl-L-alanyl-D-glutamyl-meso-2,6-diaminopimeloyl-D-alanyl-D-alanine synthetase, EC 6.3.2.10
   D-Alanyl-D-alanine + ATP + UDP-N-acetylmuramoyl-L-alanyl-D-gamma-glutamyl-meso-2,6-diaminopimelate -> ADP + H+ + Phosphate + UDP-N-acetylmuramoyl-L-alanyl-D-glutamyl-meso-2,6-diaminopimeloyl-D-alanyl-D-alanine  (cytosol)
   Genes: WP_074225329.1

78. Phospho-N-acetylmuramoyl-pentapeptide-transferase (meso-2,6-diaminopimelate), EC 2.7.8.13
   Undecaprenyl phosphate + UDP-N-acetylmuramoyl-L-alanyl-D-glutamyl-meso-2,6-diaminopimeloyl-D-alanyl-D-alanine -> Undecaprenyl-diphospho-N-acetylmuramoyl-L-alanyl-D-glutamyl-meso-2,6-diaminopimeloyl-D-alanyl-D-alanine + UMP  (cytosol)
   Genes: WP_074226798.1

79. UDP-N-acetylglucosamine-N-acetylmuramyl-(pentapeptide)pyrophosphoryl-undecaprenol N-acetylglucosamine transferase, EC 2.4.1.227
   UDP-N-acetyl-D-glucosamine + Undecaprenyl-diphospho-N-acetylmuramoyl-L-alanyl-D-glutamyl-meso-2,6-diaminopimeloyl-D-alanyl-D-alanine -> H+ + Undecaprenyl-diphospho-N-acetylmuramoyl-(N-acetylglucosamine)-L-ala-D-glu-meso-2,6-diaminopimeloyl-D-ala-D-ala + UDP  (cytosol)
   Genes: WP_074226801.1

80. Ethanolamine ammonia-lyase, EC 4.3.1.7
   Ethanolamine -> Acetaldehyde + Ammonium  (cytosol)
   Genes: WP_074226037.1 and WP_074226174.1

81. Fatty-acid-CoA ligase (decanoate transport via vectoral Co-A coupling)
   ATP [cytosol] + CoA [cytosol] + Decanoate (n-C10:0) [periplasm] + H+ [periplasm] -> AMP [cytosol] + Decanoyl-CoA (n-C10:0CoA) [cytosol] + H+ [cytosol] + Diphosphate [cytosol]
   Genes: WP_074224444.1 or WP_074225905.1

82. Fatty-acid-CoA thioesterase (decanoate), EC 3.1.2.2
   Decanoyl-CoA (n-C10:0CoA) + H2O -> CoA + Decanoate (n-C10:0) + H+  (cytosol)

83. Fatty-acid-CoA ligase (dodecanoate transport via vectoral Co-A coupling)
   ATP [cytosol] + CoA [cytosol] + Dodecanoate (n-C12:0) [periplasm] + H+ [periplasm] -> AMP [cytosol] + Dodecanoyl-CoA (n-C12:0CoA) [cytosol] + H+ [cytosol] + Diphosphate [cytosol]
   Genes: WP_074224444.1 or WP_074225905.1

84. Fatty-acid-CoA ligase (tetradecanoate transport via vectoral Co-A coupling)
   ATP [cytosol] + CoA [cytosol] + H+ [periplasm] + Tetradecanoate (n-C14:0) [periplasm] -> AMP [cytosol] + H+ [cytosol] + Diphosphate [cytosol] + Tetradecanoyl-CoA (n-C14:0CoA) [cytosol]
   Genes: WP_074224444.1 or WP_074225905.1

85. Fatty-acid-CoA thioesterase (tetradecanoate), EC 3.1.2.2
   H2O + Tetradecanoyl-CoA (n-C14:0CoA) -> CoA + H+ + Tetradecanoate (n-C14:0)  (cytosol)
   Genes: WP_074224369.1

86. Fatty-acid-CoA ligase (tetradecenoate transport via vectoral Co-A coupling)
   ATP [cytosol] + CoA [cytosol] + H+ [periplasm] + Tetradecenoate (n-C14:1) [periplasm] -> AMP [cytosol] + H+ [cytosol] + Diphosphate [cytosol] + Tetradecenoyl-CoA (n-C14:1CoA) [cytosol]
   Genes: WP_074224444.1 or WP_074225905.1

87. Fatty-acid-CoA thioesterase (tetradecenoate)
   H2O + Tetradecenoyl-CoA (n-C14:1CoA) -> CoA + H+ + Tetradecenoate (n-C14:1)  (cytosol)

88. Fatty-acid-CoA ligase (hexadecanoate transport via vectoral Co-A coupling)
   ATP [cytosol] + CoA [cytosol] + H+ [periplasm] + Hexadecanoate (n-C16:0) [periplasm] -> AMP [cytosol] + H+ [cytosol] + Palmitoyl-CoA (n-C16:0CoA) [cytosol] + Diphosphate [cytosol]
   Genes: WP_074224444.1 or WP_074225905.1

89. Fatty-acid-CoA thioesterase (hexadecanoate), EC 3.1.2.22
   H2O + Palmitoyl-CoA (n-C16:0CoA) -> CoA + H+ + Hexadecanoate (n-C16:0)  (cytosol)
   Genes: WP_074224369.1

90. Fatty-acid-CoA ligase (hexadecenoate transport via vectoral Co-A coupling)
   ATP [cytosol] + CoA [cytosol] + H+ [periplasm] + Hexadecenoate (n-C16:1) [periplasm] -> AMP [cytosol] + H+ [cytosol] + Hexadecenoyl-CoA (n-C16:1CoA) [cytosol] + Diphosphate [cytosol]
   Genes: WP_074224444.1 or WP_074225905.1

91. Fatty-acid-CoA thioesterase (hexadecenoate)
   H2O + Hexadecenoyl-CoA (n-C16:1CoA) -> CoA + H+ + Hexadecenoate (n-C16:1)  (cytosol)
   Genes: WP_074224369.1

92. Fatty-acid-CoA ligase (octadecanoate transport via vectoral Co-A coupling)
   ATP [cytosol] + CoA [cytosol] + H+ [periplasm] + Octadecanoate (n-C18:0) [periplasm] -> AMP [cytosol] + H+ [cytosol] + Diphosphate [cytosol] + Stearoyl-CoA (n-C18:0CoA) [cytosol]
   Genes: WP_074224444.1 or WP_074225905.1

93. Fatty-acid-CoA ligase (octadecenoate transport via vectoral Co-A coupling)
   ATP [cytosol] + CoA [cytosol] + H+ [periplasm] + Octadecenoate (n-C18:1) [periplasm] -> AMP [cytosol] + H+ [cytosol] + Octadecenoyl-CoA (n-C18:1CoA) [cytosol] + Diphosphate [cytosol]
   Genes: WP_074224444.1 or WP_074225905.1

94. Fatty-acid-CoA ligase (hexanoate transport via vectoral Co-A coupling)
   ATP [cytosol] + CoA [cytosol] + H+ [periplasm] + Hexanoate (n-C6:0) [periplasm] -> AMP [cytosol] + H+ [cytosol] + Hexanoyl-CoA (n-C6:0CoA) [cytosol] + Diphosphate [cytosol]
   Genes: WP_074224444.1 or WP_074225905.1

95. Fatty-acid-CoA ligase (octanoate transport via vectoral Co-A coupling)
   ATP [cytosol] + CoA [cytosol] + H+ [periplasm] + Octanoate (n-C8:0) [periplasm] -> AMP [cytosol] + H+ [cytosol] + Octanoyl-CoA (n-C8:0CoA) [cytosol] + Diphosphate [cytosol]
   Genes: WP_074224444.1 or WP_074225905.1

96. Glucosamine-1-phosphate N-acetyltransferase, EC 2.3.1.157
   Acetyl-CoA + D-Glucosamine 1-phosphate -> N-Acetyl-D-glucosamine 1-phosphate + CoA + H+  (cytosol)
   Genes: WP_074226591.1

97. UDP-N-acetylglucosamine diphosphorylase, EC 2.7.7.23
   N-Acetyl-D-glucosamine 1-phosphate + H+ + UTP -> Diphosphate + UDP-N-acetyl-D-glucosamine  (cytosol)
   Genes: WP_074226591.1

98. UDP-N-acetylglucosamine 1-carboxyvinyltransferase, EC 2.5.1.7
   Phosphoenolpyruvate + UDP-N-acetyl-D-glucosamine -> Phosphate + UDP-N-acetyl-3-O-(1-carboxyvinyl)-D-glucosamine  (cytosol)
   Genes: WP_074226839.1

99. UDP-N-acetylenolpyruvoylglucosamine reductase, EC 1.3.1.98
   H+ + NADPH + UDP-N-acetyl-3-O-(1-carboxyvinyl)-D-glucosamine -> NADP+ + UDP-N-acetylmuramate  (cytosol)
   Genes: WP_074224298.1

100. UDP-N-acetylmuramoyl-L-alanine synthetase, EC 6.3.2.8
   L-Alanine + ATP + UDP-N-acetylmuramate -> ADP + H+ + Phosphate + UDP-N-acetylmuramoyl-L-alanine  (cytosol)
   Genes: WP_074226802.1

101. UDP-N-acetylmuramoyl-L-alanyl-D-glutamate synthetase, EC 6.3.2.9
   ATP + D-Glutamate + UDP-N-acetylmuramoyl-L-alanine -> ADP + H+ + Phosphate + UDP-N-acetylmuramoyl-L-alanyl-D-glutamate  (cytosol)
   Genes: WP_074226799.1

102. UDP-N-acetylmuramoyl-L-alanyl-D-glutamyl-meso-2,6-diaminopimelate synthetase, EC 6.3.2.13
   Meso-2,6-Diaminoheptanedioate + ATP + UDP-N-acetylmuramoyl-L-alanyl-D-glutamate -> ADP + H+ + Phosphate + UDP-N-acetylmuramoyl-L-alanyl-D-gamma-glutamyl-meso-2,6-diaminopimelate  (cytosol)
   Genes: WP_074226797.1

103. Alpha-D-glucose cytidylyltransferase, EC 2.7.7.33
   CTP + D-Glucose 1-phosphate + H+ <-> Diphosphate + CDP-glucose  (cytosol)

104. CDP glucose 4 6 dehydratase, EC 4.2.1.45
   CDP-glucose -> H2O + CDP-4-dehydro-6-deoxy-D-glucose  (cytosol)

105. CDP 4 dehydro 6 deoxyglucose reductase
   H+ + NADH + CDP-4-dehydro-6-deoxy-D-glucose -> H2O + NAD+ + CDP-4-dehydro-3-6-dideoxy-D-glucose  (cytosol)

106. CDP abequose synthase
   H+ + NADH + CDP-4-dehydro-3-6-dideoxy-D-glucose -> NAD+ + CDP-abequose  (cytosol)

107. Glucose-1-phosphate thymidylyltransferase, EC 2.7.7.24
   DTTP + D-Glucose 1-phosphate + H+ -> DTDPglucose + Diphosphate  (cytosol)
   Genes: WP_074224676.1 or WP_074225175.1

108. DTDPglucose 4,6-dehydratase, EC 4.2.1.46
   DTDPglucose -> DTDP-4-dehydro-6-deoxy-D-glucose + H2O  (cytosol)
   Genes: WP_074223848.1 or WP_074224542.1 or WP_074224662.1

109. DTDP-4-dehydrorhamnose 3,5-epimerase, EC 5.1.3.13
   DTDP-4-dehydro-6-deoxy-D-glucose -> DTDP-4-dehydro-6-deoxy-L-mannose  (cytosol)
   Genes: WP_074225997.1

110. DTDP-4-dehydrorhamnose reductase, EC 1.1.1.133
   DTDP-4-dehydro-6-deoxy-L-mannose + H+ + NADPH -> DTDP-L-rhamnose + NADP+  (cytosol)
   Genes: WP_074226221.1

111. Glutamine-fructose-6-phosphate transaminase, EC 2.6.1.16
   D-Fructose 6-phosphate + L-Glutamine -> D-Glucosamine 6-phosphate + L-Glutamate  (cytosol)
   Genes: WP_074225611.1

112. Phosphoglucosamine mutase, EC 5.4.2.10
   D-Glucosamine 1-phosphate <-> D-Glucosamine 6-phosphate  (cytosol)

113. Myo-inositol 1-phosphatase, EC 3.1.3.25
   H2O + 1D-myo-Inositol 1-phosphate -> Myo-Inositol + Phosphate  (cytosol)
   Genes: WP_074226020.1

114. O-antigen Acetyl-Transferase
   Acetyl-CoA + Undecaprenyl diphosphate galactose-rhamnose-mannose-abequose -> CoA + Undecaprenyl diphosphate galactose-rhamnose-mannose-abequose-acetyl  (cytosol)

115. Undecaprenyl-diphosphatase
   H2O + Undecaprenyl diphosphate -> H+ + Phosphate + Undecaprenyl phosphate  (cytosol)
   Genes: WP_074224158.1

116. Undecaprenyl-diphosphatase (periplasm)
   H2O + Undecaprenyl diphosphate -> H+ + Phosphate + Undecaprenyl phosphate  (extracellular space)
   Genes: WP_074224158.1

117. UDPglucose 6-dehydrogenase, EC 1.1.1.22
   H2O + 2 NAD+ + UDPglucose -> 3 H+ + 2 NADH + UDP-D-glucuronate  (cytosol)
   Genes: WP_074224547.1 or WP_074224723.1

118. GDP-mannose phyrophosphatase, EC 3.6.1.21
   GDP-D-mannose + H2O -> GMP + 2 H+ + D-Mannose 1-phosphate  (cytosol)
   Genes: WP_074223838.1

119. Mannose-1-phosphate guanylyltransferase (GDP), EC 2.7.7.22
   GDP + H+ + D-Mannose 1-phosphate -> GDP-D-mannose + Phosphate  (cytosol)
   Genes: WP_074223048.1 or WP_074223055.1 or WP_074224631.1 or WP_074224865.1

Genes: WP_074222864.1, WP_074226475.1, WP_074223522.1, WP_074225129.1, WP_074225484.1, WP_074226922.1, WP_074226037.1, WP_074226174.1, WP_074224996.1, WP_074224369.1, WP_074224444.1, WP_074225905.1, WP_074226591.1, WP_074224676.1, WP_074225175.1, WP_074223838.1, WP_074225611.1, WP_074223048.1, WP_074223055.1, WP_074224631.1, WP_074224865.1, WP_074226020.1, WP_074226798.1, WP_074225997.1, WP_074226221.1, WP_074223848.1, WP_074224542.1, WP_074224662.1, WP_074226797.1, WP_074226839.1, WP_074226801.1, WP_074226799.1, WP_074226802.1, WP_074224298.1, WP_074224158.1, WP_074224547.1, WP_074224723.1, WP_074225329.1

Subsystem: Cell Envelope Biosynthesis